Organism: Caballeronia temeraria. Proteins placed by automatic annotation (unreviewed entries).

Sub-pathway: L-histidine from 5-phospho-alpha-D-ribose 1-diphosphate
Step 1 of 9: ATP phosphoribosyltransferase (EC 2.4.2.17). Genes: hisG (AWB76_05958, A0A158CT66)
  1-(5-phospho-beta-D-ribosyl)-ATP + diphosphate = 5-phospho-alpha-D-ribose 1-diphosphate + ATP [RHEA:18473]
Step 2 of 9: phosphoribosyl-ATP diphosphatase (EC 3.6.1.31). Genes: hisE (AWB76_05967, A0A158CTC0)
  1-(5-phospho-beta-D-ribosyl)-ATP + H2O = 1-(5-phospho-beta-D-ribosyl)-5'-AMP + diphosphate + H(+) [RHEA:22828]
Step 3 of 9: phosphoribosyl-AMP cyclohydrolase (EC 3.5.4.19); phosphoribosyl-ATP diphosphatase (EC 3.6.1.31). Genes: hisI (AWB76_05966, A0A158CT35)
  1-(5-phospho-beta-D-ribosyl)-5'-AMP + H2O = 1-(5-phospho-beta-D-ribosyl)-5-[(5-phospho-beta-D-ribosylamino)methylideneamino]imidazole-4-carboxamide [RHEA:20049]
  1-(5-phospho-beta-D-ribosyl)-ATP + H2O = 1-(5-phospho-beta-D-ribosyl)-5'-AMP + diphosphate + H(+) [RHEA:22828]
Step 4 of 9: 1-(5-phosphoribosyl)-5-[(5-phosphoribosylamino)methylideneamino]imidazole-4-carboxamide isomerase (EC 5.3.1.16). Genes: hisA (AWB76_05964, A0A158CTI3)
  1-(5-phospho-beta-D-ribosyl)-5-[(5-phospho-beta-D-ribosylamino)methylideneamino]imidazole-4-carboxamide = 5-[(5-phospho-1-deoxy-D-ribulos-1-ylimino)methylamino]-1-(5-phospho-beta-D-ribosyl)imidazole-4-carboxamide [RHEA:15469]
Step 5 of 9: imidazole glycerol-phosphate synthase (EC 4.3.2.10). Genes: hisF (AWB76_05965, A0A158CVF2)
  5-[(5-phospho-1-deoxy-D-ribulos-1-ylimino)methylamino]-1-(5-phospho-beta-D-ribosyl)imidazole-4-carboxamide + L-glutamine = D-erythro-1-(imidazol-4-yl)glycerol 3-phosphate + 5-amino-1-(5-phospho-beta-D-ribosyl)imidazole-4-carboxamide + L-glutamate + H(+) [RHEA:24793]
Step 5 of 9: imidazole glycerol-phosphate synthase (EC 4.3.2.10); glutaminase (EC 3.5.1.2). Genes: hisH (AWB76_05963, A0A158CT27)
  5-[(5-phospho-1-deoxy-D-ribulos-1-ylimino)methylamino]-1-(5-phospho-beta-D-ribosyl)imidazole-4-carboxamide + L-glutamine = D-erythro-1-(imidazol-4-yl)glycerol 3-phosphate + 5-amino-1-(5-phospho-beta-D-ribosyl)imidazole-4-carboxamide + L-glutamate + H(+) [RHEA:24793]
  L-glutamine + H2O = L-glutamate + NH4(+) [RHEA:15889]
Step 6 of 9: imidazoleglycerol-phosphate dehydratase (EC 4.2.1.19). Genes: hisB (AWB76_05961, A0A158CT04)
  D-erythro-1-(imidazol-4-yl)glycerol 3-phosphate = 3-(imidazol-4-yl)-2-oxopropyl phosphate + H2O [RHEA:11040]
Step 7 of 9: histidinol-phosphate transaminase (EC 2.6.1.9). Genes: hisC (AWB76_00953, A0A157ZNX3), hisC (AWB76_05960, A0A158CVC2)
  L-histidinol phosphate + 2-oxoglutarate = 3-(imidazol-4-yl)-2-oxopropyl phosphate + L-glutamate [RHEA:23744]
Step 9 of 9: histidinol dehydrogenase (EC 1.1.1.23). Genes: hisD (AWB76_05959, A0A158CT51)
  L-histidinol + 2 NAD(+) + H2O = L-histidine + 2 NADH + 3 H(+) [RHEA:20641]

Not placed at a step:
Other members. Genes: hisZ (AWB76_06076, A0A158CXS2)

Pathway: L-histidine biosynthesis (amino-acid biosynthesis) in Caballeronia temeraria.
